Proline degradation in Sediminispirochaeta smaragdinae DSM 11293

Genome GCF_000143985.1 (Spirochaetota); 1 of 2 orthologous groups present.

- AdhE, Succinate-semialdehyde dehydrogenase (COG1012; EC 1.2.1.16): SPIRS_RS03985 (WP_013253388.1, 457 aa), SPIRS_RS13325 (WP_013255208.1, 493 aa), SPIRS_RS13835 (WP_013255306.1, 498 aa), SPIRS_RS15565 (WP_013255643.1, 498 aa), SPIRS_RS17060 (WP_013255931.1, 501 aa), SPIRS_RS20025 (WP_013256516.1, 886 aa)
  (1) succinate semialdehyde + NADP(+) + H2O = succinate + NADPH + 2 H(+). (2) succinate semialdehyde + NAD(+) + H2O = succinate + NADH + 2 H(+)
Not found in this genome: PutA (COG0506)
